Phosphatidylethanolamine biosynthesis in Hanseniaspora guilliermondii

Class: Phospholipid metabolism. Proteins placed by automatic annotation (unreviewed entries).

Sub-pathway: phosphatidylethanolamine from CDP-diacylglycerol
Step 1 of 2: CDP-diacylglycerol--serine O-phosphatidyltransferase (EC 2.7.8.8). Genes: HGUI_02158 (A0A1L0FK42)
  a CDP-1,2-diacyl-sn-glycerol + L-serine = a 1,2-diacyl-sn-glycero-3-phospho-L-serine + CMP + H(+) [RHEA:16913]
Step 2 of 2: phosphatidylserine decarboxylase (EC 4.1.1.65). Genes: PSD1 (HGUI_00364, A0A1L0AX62)
  a 1,2-diacyl-sn-glycero-3-phospho-L-serine + H(+) = a 1,2-diacyl-sn-glycero-3-phosphoethanolamine + CO2 [RHEA:20828]

Not placed at a step:
Other members. Genes: HGUI_00926 (A0A1L0FGK5)
